Glut1 deficiency syndrome pathway
Mus musculus, Rat Genome Database Pathway Ontology annotations

A hereditary, usually autosomal dominant condition, resulting from alterations in glucose transport, affecting the nervous system and exhibiting a wide phenotypic variability.

Identifier: PW:0002467
Parent terms: is a inborn error of carbohydrate metabolism pathway
Evidence codes: ISO sequence orthology

Genes annotated directly: ISO from SMPDB (9):
B4galt1, Cant1, Cmpk1, G6pc1, Galt, Lalba, Nme2, Slc2a1, Ugp2
